Pantothenate and CoA biosynthesis - Halovivax ruber
KEGG pathway hru00770
Organism: Halovivax ruber (Prokaryotes > Archaea > Methanobacteriota > Halovivax)
Derived from the reference map by orthology, which does not show that the pathway is active here.
Class: Metabolism > Metabolism of cofactors and vitamins

Coenzyme A biosynthesis, archaea, 2-oxoisovalerate => 4-phosphopantoate => CoA (module M00914, complete in this genome):
1. 3-Methyl-2-oxobutanoic acid => 2-Dehydropantoate. 5,10-Methylenetetrahydrofolate + 3-Methyl-2-oxobutanoic acid + H2O <=> Tetrahydrofolate + 2-Dehydropantoate (R01226, EC 2.1.2.11). Catalysed by 3-methyl-2-oxobutanoate hydroxymethyltransferase: Halru_1770.
2. 2-Dehydropantoate <=> (R)-Pantoate. (R)-Pantoate + NADP+ <=> 2-Dehydropantoate + NADPH + H+ (R02472, EC 1.1.1.169). Catalysed by 2-dehydropantoate 2-reductase: Halru_3092.
3. (R)-Pantoate => (R)-4-Phosphopantoate. ATP + (R)-Pantoate <=> ADP + (R)-4-Phosphopantoate (R09378, EC 2.7.1.169). Catalysed by pantoate kinase: Halru_1154.
4. (R)-4-Phosphopantoate => D-4'-Phosphopantothenate. ATP + (R)-4-Phosphopantoate + beta-Alanine <=> AMP + Diphosphate + D-4'-Phosphopantothenate (R09379, EC 6.3.2.36). Catalysed by 4-phosphopantoate---beta-alanine ligase: Halru_1152.
5. D-4'-Phosphopantothenate => (R)-4'-Phosphopantothenoyl-L-cysteine. CTP + D-4'-Phosphopantothenate + L-Cysteine <=> CMP + Diphosphate + (R)-4'-Phosphopantothenoyl-L-cysteine (R04231, EC 6.3.2.5). Catalysed by phosphopantothenoylcysteine decarboxylase / phosphopantothenate---cysteine ligase: Halru_1081.
6. (R)-4'-Phosphopantothenoyl-L-cysteine => Pantetheine 4'-phosphate. (R)-4'-Phosphopantothenoyl-L-cysteine <=> Pantetheine 4'-phosphate + CO2 (R03269, EC 4.1.1.36). Catalysed by phosphopantothenoylcysteine decarboxylase / phosphopantothenate---cysteine ligase: Halru_1081.
7. Pantetheine 4'-phosphate <=> Dephospho-CoA. ATP + Pantetheine 4'-phosphate <=> Diphosphate + Dephospho-CoA (R03035, EC 2.7.7.3). Catalysed by pantetheine-phosphate adenylyltransferase: Halru_2177.
8. Dephospho-CoA => CoA. GTP + Dephospho-CoA <=> GDP + CoA (R12608, EC 2.7.1.237). Catalysed by GTP-dependent dephospho-CoA kinase: Halru_2544.

Pantothenate biosynthesis, valine/L-aspartate => pantothenate (module M00119, partly present):
1. L-Valine <=> 3-Methyl-2-oxobutanoic acid. L-Valine + 2-Oxoglutarate <=> 3-Methyl-2-oxobutanoic acid + L-Glutamate (R01214, EC 2.6.1.42). Catalysed by branched-chain amino acid aminotransferase: Halru_2466, Halru_2252.
2. 3-Methyl-2-oxobutanoic acid => 2-Dehydropantoate. Reaction R01226 (Halru_1770), as in step 1 of module M00914.
3. 2-Dehydropantoate <=> (R)-Pantoate. Reaction R02472 (Halru_3092), as in step 2 of module M00914.
4. New starting compound: L-Aspartate => beta-Alanine. L-Aspartate <=> beta-Alanine + CO2 (R00489, EC 4.1.1.11). Catalysed by tyrosine decarboxylase / aspartate 1-decarboxylase: Halru_1120.
5. (R)-Pantoate + beta-Alanine => Pantothenate. Reaction R02473. No gene is listed for this step.

Further reactions:
3-Aminopropanal => beta-Alanine. 3-Aminopropanal + NAD+ + H2O <=> beta-Alanine + NADH + H+ (R00904, EC 1.2.1.3). Catalysed by aldehyde dehydrogenase (NAD+): Halru_1263, Halru_3145, Halru_1057.
Pyruvate => (S)-2-Acetolactate. (S)-2-Acetolactate + CO2 <=> 2 Pyruvate (R00226, EC 2.2.1.6). Catalysed by acetolactate synthase I/II/III large subunit: Halru_0018, Halru_3042, Halru_0884, Halru_2609, Halru_1670; acetolactate synthase I/III small subunit: Halru_2610.
(S)-2-Acetolactate => (R)-2,3-Dihydroxy-3-methylbutanoate. (R)-2,3-Dihydroxy-3-methylbutanoate + NADP+ <=> (S)-2-Acetolactate + NADPH + H+ (R04439, EC 1.1.1.86). Catalysed by ketol-acid reductoisomerase: Halru_2611.
(R)-2,3-Dihydroxy-3-methylbutanoate => 3-Methyl-2-oxobutanoic acid. (R)-2,3-Dihydroxy-3-methylbutanoate <=> 3-Methyl-2-oxobutanoic acid + H2O (R04441, EC 4.2.1.9). Catalysed by dihydroxy-acid dehydratase: Halru_2616.

Modules complete in this genome:
Valine/isoleucine biosynthesis, pyruvate => valine / 2-oxobutanoate => isoleucine (M00019)
Coenzyme A biosynthesis, archaea, 2-oxoisovalerate => 4-phosphopantoate => CoA (M00914)
